One subsystem of EMBL GEMs Hydrogenophaga taeniospiralis NBRC 102512, a genome-scale metabolic model of Hydrogenophaga taeniospiralis NBRC 102512: 22 reactions and 14 genes.
The model file names no subsystems; reactions are grouped by the subsystem or pathway that their identifiers have in BiGG, VMH, KEGG or MetaCyc, so a group may be only a fragment of its pathway.

reaction | equation | compartment | EC | gene rule | PMID
Acetaldehyde reversible transport | Acetaldehyde [extracellular space] <-> Acetaldehyde [cytosol] | several | - | none (spontaneous) | -
L alanine reversible transport via proton symport | L-Alanine [extracellular space] + H+ [extracellular space] <-> L-Alanine [cytosol] + H+ [cytosol] | several | - | WP_068172768.1 | -
ARGtiDF | L-Arginine [extracellular space] <-> L-Arginine [cytosol] | several | - | WP_068172100.1 | -
Aspartate transport via proton symport (2 H) | L-Aspartate [extracellular space] + 2 H+ [extracellular space] -> L-Aspartate [cytosol] + 2 H+ [cytosol] | several | - | WP_068172385.1 | -
Benzoate transport (diffusion) | Benzoate [extracellular space] <-> Benzoate [cytosol] | several | - | none (spontaneous) | -
Lysine/Cadaverine antiporter | 1,5-Diaminopentane [cytosol] + H+ [extracellular space] + L-Lysine [extracellular space] -> H+ [cytosol] + L-Lysine [cytosol] + 1,5-Diaminopentane [extracellular space] | several | - | - | -
LYStiDF | L-Lysine [extracellular space] <-> L-Lysine [cytosol] | several | - | WP_068172100.1 | -
CO2 transporter via diffusion | CO2 [extracellular space] <-> CO2 [cytosol] | several | - | none (spontaneous) | -
Fumarate transport via proton symport (2 H) | Fumarate [extracellular space] + 2 H+ [extracellular space] -> Fumarate [cytosol] + 2 H+ [cytosol] | several | - | WP_068172385.1 | -
H2O transport via diffusion | H2O [extracellular space] <-> H2O [cytosol] | several | - | none (spontaneous) | -
H2St | Hydrogen sulfide [extracellular space] <-> Hydrogen sulfide [cytosol] | several | - | none (spontaneous) | -
Potassium reversible transport  via proton symport | H+ [extracellular space] + Potassium [extracellular space] -> H+ [cytosol] + Potassium [cytosol] | several | - | WP_068171141.1 | -
Lactose transport via proton symport | H+ [extracellular space] + Lactose [extracellular space] <-> H+ [cytosol] + Lactose [cytosol] | several | - | - | -
Malate transport via proton symport (2 H) | 2 H+ [extracellular space] + L-Malate [extracellular space] -> 2 H+ [cytosol] + L-Malate [cytosol] | several | - | WP_068172385.1 | -
Sodium proton antiporter  HNA is 11 | Sodium [cytosol] + H+ [extracellular space] -> H+ [cytosol] + Sodium [extracellular space] | several | - | WP_068166562.1 or WP_068166565.1 or WP_068166571.1 or WP_068166573.1 or WP_068166576.1 or WP_068167096.1 | -
Ammonia reversible transport | Ammonium [extracellular space] <-> Ammonium [cytosol] | several | - | WP_068170087.1 (can also be spontaneous) | -
O2 transport  diffusion | O2 [extracellular space] <-> O2 [cytosol] | several | - | none (spontaneous) | -
Ornithine transport via diffusion | Ornithine [extracellular space] <-> Ornithine [cytosol] | several | - | WP_068172100.1 | -
Phosphate reversible transport via symport | H+ [extracellular space] + Phosphate [extracellular space] <-> H+ [cytosol] + Phosphate [cytosol] | several | - | WP_068173085.1 or WP_084235976.1 | -
Spermidine transport out via proton antiport | Spermidine [cytosol] + H+ [extracellular space] -> H+ [cytosol] + Spermidine [extracellular space] | several | - | WP_068167663.1 | -
Succinate transport via proton symport (2 H) | 2 H+ [extracellular space] + Succinate [extracellular space] -> 2 H+ [cytosol] + Succinate [cytosol] | several | - | WP_068172385.1 | -
Xanthosine transport in via proton symport | H+ [extracellular space] + Xanthosine [extracellular space] <-> H+ [cytosol] + Xanthosine [cytosol] | several | - | - | -

Genes: WP_068172768.1, WP_068172100.1, WP_068172385.1, WP_068171141.1, WP_068166562.1, WP_068166565.1, WP_068166571.1, WP_068166573.1, WP_068166576.1, WP_068167096.1, WP_068170087.1, WP_068173085.1, WP_084235976.1, WP_068167663.1

Subsystem: Transport, extracellular